# Amino acid metabolism > biosynthesis > shikimate family > tryptophan > tryptophan synthase heterodimer > subunit alpha

Organism: Sorghum bicolor
Source: MapMan bin assignment (PLAZA 5.0)

Genes assigned to this bin (4):
LOC8056620, LOC8061167, LOC8081255, LOC8081256

Identifier: 4.1.5.3.5.1
Parent bin: Amino acid metabolism > biosynthesis > shikimate family > tryptophan > tryptophan synthase heterodimer
